XMP biosynthesis via de novo pathway in Carnobacterium iners

Class: Purine metabolism. Proteins placed by automatic annotation (unreviewed entries).

Sub-pathway: XMP from IMP
Step 1 of 1: IMP dehydrogenase (EC 1.1.1.205). Genes: guaB (SAMN04488700_0689, A0A1X7MS18)
  IMP + NAD(+) + H2O = XMP + NADH + H(+) [RHEA:11708]
